Gut microbiome atlas model msp_0448: Selenocompound metabolism
Organism: unclassified Lachnospiraceae (metagenomic species pangenome msp_0448)
3 reactions.
The model file names no subsystems; reactions are grouped by the subsystem or pathway that their identifiers have in BiGG, VMH, KEGG or MetaCyc, so a group may be only a fragment of its pathway.

reaction | equation | compartment | EC | gene rule | PMID
rxn03263: Selenomethionine methanethiol-lyase (deaminating) | H2O + Selenomethionine ⇌ NH3 + 2-Oxobutyrate + Methaneselenol | cytosol | 4.4.1.11 | - | -
rxn03379: Selenocystathionine L-homocysteine-lyase (deaminating) | H2O + Selenocystathionine → NH3 + Pyruvate + Selenohomocysteine | cytosol | 4.4.1.8 | - | -
rxn11571: Hydrogen selenide:NADP+ oxidoreductase | 3 NADPH + 3 H+ + Selenite → 3 H2O + 3 NADP + Selenide | cytosol | 1.8.1.- | - | -